Organism: Thermopolyspora flexuosa. Proteins placed by automatic annotation (unreviewed entries).

Sub-pathway: UDP-alpha-D-glucuronate from UDP-alpha-D-glucose
Step 1 of 1: UDP-glucose 6-dehydrogenase (EC 1.1.1.22). Genes: FHX40_3638 (A0A543J231), FHX40_4060 (A0A543J3C2)
  UDP-alpha-D-glucose + 2 NAD(+) + H2O = UDP-alpha-D-glucuronate + 2 NADH + 3 H(+) [RHEA:23596]

Pathway: UDP-alpha-D-glucuronate biosynthesis (nucleotide-sugar biosynthesis) in Thermopolyspora flexuosa.
